Pyruvate metabolism in Acidobacterium ailaaui PMMR2
Subsystem of AGORA2 Acidobacterium ailaaui PMMR2, a genome-scale metabolic model of Acidobacterium ailaaui PMMR2, version 2.01. It holds 8 reactions and 18 genes.

1. aldehyde dehydrogenase (aminoacetaldehyde, nad[c]), EC 1.2.1.3
   Aminoacetaldehyde + H2O + NAD+ <-> Glycine + 2 H+ + NADH  (cytosol)
   Genes: N655_RS19985 or N655_RS17435 or N655_RS0105740

2. Acetyl-CoA:carbon-dioxide ligase (ADP-forming), EC 6.4.1.2
   Acetyl-CoA + Carboxybiotin-carboxyl-carrier protein -> Holocarboxylase (biotin covalent bound to Lys residue of apoC) + Malonyl-CoA  (cytosol)
   Genes: (N655_RS0105105 or N655_RS0105700) and (N655_RS0100935 or N655_RS0105700)

3. 2-Oxogluterate synthase, EC 1.2.4.2, 1.8.1.4, 2.3.1.61
   CO2 + NADH + Succinyl-CoA -> 2-Oxoglutarate + CoA + NAD+  (cytosol)
   Genes: N655_RS0104505

4. alcohol dehydrogenase (glycerol), EC 1.1.1.1
   D-Glyceraldehyde + H+ + NADH <-> Glycerol + NAD+  (cytosol)
   Genes: N655_RS0115115 or N655_RS0113950 or N655_RS0101900 or N655_RS0112090 or N655_RS0112785 or N655_RS0110945

5. Lactaldehyde Dehydrogenase, EC 1.2.1.22
   H2O + (S)-lactaldehyde + NAD+ -> 2 H+ + L-lactate + NADH  (cytosol)
   Genes: N655_RS0104045 or (N655_RS0113685 and N655_RS0113685)

6. phosphoenolpyruvate carboxylase, reversible, EC 4.1.1.31
   H+ + Oxaloacetate + phosphate <-> CO2 + H2O + Phosphoenolpyruvate  (cytosol)
   Genes: N655_RS0108245

7. acetate kinase, EC 2.7.2.1
   Acetate + ATP <-> Acetyl phosphate + ADP  (cytosol)
   Genes: N655_RS0100880

8. acylphosphatase (2), EC 3.6.1.7
   Acetyl phosphate + H2O -> Acetate + H+ + phosphate  (cytosol)
   Genes: N655_RS0110655

Genes: N655_RS19985, N655_RS17435, N655_RS0105740, N655_RS0105105, N655_RS0105700, N655_RS0100935, N655_RS0100880, N655_RS0110655, N655_RS0104505, N655_RS0115115, N655_RS0113950, N655_RS0101900, N655_RS0112090, N655_RS0112785, N655_RS0110945, N655_RS0104045, N655_RS0113685, N655_RS0108245